L-histidine biosynthesis in Aquipseudomonas campi

Class: Amino-acid biosynthesis. Proteins placed by automatic annotation (unreviewed entries).

Sub-pathway: L-histidine from 5-phospho-alpha-D-ribose 1-diphosphate
Step 1 of 9: ATP phosphoribosyltransferase (EC 2.4.2.17). Genes: hisG (HNE05_01820, A0A6M8FDE4)
  1-(5-phospho-beta-D-ribosyl)-ATP + diphosphate = 5-phospho-alpha-D-ribose 1-diphosphate + ATP [RHEA:18473]
Step 2 of 9: phosphoribosyl-ATP diphosphatase (EC 3.6.1.31). Genes: hisE (HNE05_15840, A0A6M8FJC1)
  1-(5-phospho-beta-D-ribosyl)-ATP + H2O = 1-(5-phospho-beta-D-ribosyl)-5'-AMP + diphosphate + H(+) [RHEA:22828]
Step 3 of 9: phosphoribosyl-AMP cyclohydrolase (EC 3.5.4.19); phosphoribosyl-ATP diphosphatase (EC 3.6.1.31). Genes: hisI (HNE05_15835, A0A6M8FY23)
  1-(5-phospho-beta-D-ribosyl)-5'-AMP + H2O = 1-(5-phospho-beta-D-ribosyl)-5-[(5-phospho-beta-D-ribosylamino)methylideneamino]imidazole-4-carboxamide [RHEA:20049]
  1-(5-phospho-beta-D-ribosyl)-ATP + H2O = 1-(5-phospho-beta-D-ribosyl)-5'-AMP + diphosphate + H(+) [RHEA:22828]
Step 4 of 9: 1-(5-phosphoribosyl)-5-[(5-phosphoribosylamino)methylideneamino]imidazole-4-carboxamide isomerase (EC 5.3.1.16). Genes: hisA (HNE05_19705, A0A6M8FNU6)
  1-(5-phospho-beta-D-ribosyl)-5-[(5-phospho-beta-D-ribosylamino)methylideneamino]imidazole-4-carboxamide = 5-[(5-phospho-1-deoxy-D-ribulos-1-ylimino)methylamino]-1-(5-phospho-beta-D-ribosyl)imidazole-4-carboxamide [RHEA:15469]
Step 5 of 9: imidazole glycerol-phosphate synthase (EC 4.3.2.10). Genes: hisF (HNE05_19710, A0A6M8FNC9)
  5-[(5-phospho-1-deoxy-D-ribulos-1-ylimino)methylamino]-1-(5-phospho-beta-D-ribosyl)imidazole-4-carboxamide + L-glutamine = D-erythro-1-(imidazol-4-yl)glycerol 3-phosphate + 5-amino-1-(5-phospho-beta-D-ribosyl)imidazole-4-carboxamide + L-glutamate + H(+) [RHEA:24793]
Step 5 of 9: imidazole glycerol-phosphate synthase (EC 4.3.2.10); glutaminase (EC 3.5.1.2). Genes: hisH (HNE05_19695, A0A6M8FLI1)
  5-[(5-phospho-1-deoxy-D-ribulos-1-ylimino)methylamino]-1-(5-phospho-beta-D-ribosyl)imidazole-4-carboxamide + L-glutamine = D-erythro-1-(imidazol-4-yl)glycerol 3-phosphate + 5-amino-1-(5-phospho-beta-D-ribosyl)imidazole-4-carboxamide + L-glutamate + H(+) [RHEA:24793]
  L-glutamine + H2O = L-glutamate + NH4(+) [RHEA:15889]
Step 6 of 9: imidazoleglycerol-phosphate dehydratase (EC 4.2.1.19). Genes: hisB (HNE05_19690, A0A6M8G0A1)
  D-erythro-1-(imidazol-4-yl)glycerol 3-phosphate = 3-(imidazol-4-yl)-2-oxopropyl phosphate + H2O [RHEA:11040]
Step 7 of 9: histidinol-phosphate transaminase (EC 2.6.1.9). Genes: hisC (HNE05_01830, A0A6M8F1C3), hisC (HNE05_10965, A0A6M8FSQ4)
  L-histidinol phosphate + 2-oxoglutarate = 3-(imidazol-4-yl)-2-oxopropyl phosphate + L-glutamate [RHEA:23744]
Step 9 of 9: histidinol dehydrogenase (EC 1.1.1.23). Genes: hisD (HNE05_01825, A0A6M8F7K1)
  L-histidinol + 2 NAD(+) + H2O = L-histidine + 2 NADH + 3 H(+) [RHEA:20641]

Not placed at a step:
Other members. Genes: hisZ (HNE05_15175, A0A6M8FBA0)
